Hydrolases: acting on acid anhydrides (EC 3.6) in the metabolic network rhea_MOUSE of Mus musculus (Mouse)

- H(+) + dADP + phosphate <=> dATP + H2O [generic compartment 1]. Genes: Recql. EC 3.6.1.15, 3.6.4.13
- thiamine-triphosphatase: thiamine triphosphate + H2O <=> H(+) + thiamine diphosphate + phosphate [generic compartment 1]. Genes: Thtpa. EC 3.6.1.28
- adenylylsulfatase: adenosine 5'-phosphosulfate + H2O <=> AMP + 2 H(+) + sulfate [generic compartment 1]. Genes: Fhit. EC 3.6.2.1
- Mn(2+)-dependent ADP-ribose/CDP-alcohol diphosphatase: CDP-choline + H2O <=> CMP + 2 H(+) + phosphocholine [generic compartment 1]. Genes: Adprm. EC 3.6.1.53
- 2-hydroxy-dATP diphosphatase: diphosphate + H(+) + 2-oxo-dAMP <=> 2-oxo-dATP + H2O [generic compartment 1]. Genes: Nudt1. EC 3.6.1.56
- diadenosine hexaphosphate hydrolase (ATP-forming): 2 ATP + 2 H(+) <=> P(1),P(6)-bis(5'-adenosyl) hexaphosphate + H2O [generic compartment 1]. Genes: Nudt3 or Nudt4. EC 3.6.1.61
- diadenosine hexaphosphate hydrolase (AMP-forming): AMP + 2 H(+) + adenosine 5'-pentaphosphate <=> P(1),P(6)-bis(5'-adenosyl) hexaphosphate + H2O [generic compartment 1]. Genes: Dipp3a or Nudt10. EC 3.6.1.60
- diadenosine hexaphosphate hydrolase (AMP-forming): AMP + adenosine 5'-tetraphosphate + 2 H(+) <=> P(1),P(5)-bis(5'-adenosyl) pentaphosphate + H2O [generic compartment 1]. Genes: Enpp3 or Dipp3a or Nudt10. EC 3.6.1.60
- NAD(+) diphosphatase: NADH + H2O <=> AMP + 2 H(+) + reduced beta-nicotinamide D-ribonucleotide [generic compartment 1]. Genes: Nudt12 or Nudt13. EC 3.6.1.22
- geranyl diphosphate phosphohydrolase: (2E)-geranyl diphosphate + H2O <=> H(+) + (2E)-geranyl phosphate + phosphate [generic compartment 1]. Genes: Plpp6. EC 3.6.1.68
- geranyl diphosphate phosphohydrolase: (2E,6E)-farnesyl diphosphate + H2O <=> H(+) + (2E,6E)-farnesyl phosphate + phosphate [generic compartment 1]. Genes: Plpp6. EC 3.6.1.68
- apyrase: CMP + 2 H(+) + 2 phosphate <=> CTP + 2 H2O [generic compartment 1]. Genes: Entpd1. EC 3.6.1.5
- inorganic diphosphatase: diphosphate + H2O <=> H(+) + 2 phosphate [generic compartment 1]. Genes: Alpl or Ppa2 or Ppa1 or Lhpp or Prune1. EC 3.6.1.1, 3.1.3.1
- NAD(+) diphosphatase: NAD(+) + H2O <=> AMP + 2 H(+) + beta-nicotinamide D-ribonucleotide [generic compartment 1]. Genes: Nudt12 or Nudt13. EC 3.6.1.22
- nucleotide diphosphatase: diphosphate + dIMP + H(+) <=> dITP + H2O [generic compartment 1]. Genes: Itpa. EC 3.6.1.9
- nucleotide diphosphatase: diphosphate + AMP + H(+) <=> ATP + H2O [generic compartment 1]. Genes: Enpp3 or Enpp1. EC 3.6.1.9, 3.1.4.1
- 5-phospho-alpha-D-ribose 1-diphosphate + H2O <=> H(+) + alpha-D-ribose 1,5-bisphosphate + phosphate [generic compartment 1]. Genes: Nudt4. EC 3.6.1
- UDP-sugar diphosphatase: UDP-N-acetyl-alpha-D-glucosamine + H2O <=> UMP + N-acetyl-alpha-D-glucosamine 1-phosphate + 2 H(+) [generic compartment 1]. Genes: Enpp3. EC 3.6.1.45
- ADP + H(+) + phosphate <=> ATP + H2O [generic compartment 1]. Genes: Alpl or Myo3a or Abce1 or Acta2 or Actb or Actc1 or Actg1 or Actg2 or Acta1 or Afg2a or Afg2b or Afg3l1 or Afg3l2 or Aqr or Rad54l2 or Ascc3 or Smpdl3a or Atp13a4 or Atp13a5 or Atad2 or ATD3A_MOUSE or Atrx or Bcs1l or Hspa5 or Blm or Cftr or Chd1l or Chd1 or Chd2 or Chd4 or Chd5 or Chd6 or Chd7 or Chd8 or Chd9 or Clpb or Clpx or Ddx19a or Ddx10 or Ddx11 or Ddx17 or Ddx18 or Ddx1 or Ddx20 or Ddx21 or Ddx24 or Ddx25 or Ddx27 or Ddx28 or Ddx31 or D1Pas1 or Ddx3x or Ddx3y or Ddx41 or Ddx42 or Ddx46 or Ddx47 or Ddx49 or Ddx4 or Ddx50 or Ddx51 or Ddx52 or Ddx54 or Ddx55 or Ddx56 or Ddx59 or Ddx5 or Ddx6 or Dhx15 or Dhx29 or Dhx30 or Dhx32 or Dhx33 or Dhx34 or Dhx36 or Dhx40 or Dhx57 or Dhx58 or Dhx8 or Dhx9 or Dna2 or Polq or Dqx1 or Ddx39a or Ddx39b or Entpd1 or Entpd7 or Ercc6l or Ercc2 or Ercc3 or Ercc6 or Brip1 or Fancm or Fbh1 or Fignl1 or Fignl2 or G3bp1 or Get3 or Helb or Helq or Helz2 or Hfm1 or Hsp90aa1 or Hspa8 or Eif4a1 or Eif4a2 or Eif4a3 or Ifih1 or Ino80 or Ak6 or Kif5c or Mov10l1 or Mcm2 or Mcm3 or Mcm4 or Mcm5 or Mcm6 or Mcm7 or Mcm8 or Mcm9 or Morc2a or Morc2b or Mov10 or Mtrex or Nlrp3 or Nsf or Ntpcr or 2310057M21Rik or Twnk or Pex1 or Pex6 or Pif1 or Pms2 or Rad50 or Rad54l or Recql or Recql4 or Recql5 or Upf1 or Rigi or Rnf213 or Rtel1 or Ruvbl1 or Ruvbl2 or Skic2 or Ighmbp2 or Smchd1 or Smarcad1 or Spg7 or Supv3l1 or Tdrd12 or Tdrd9 or Vcp or Tor1a or Tor1b or Snrnp200 or Vps4a or Vps4b or Wrnip1 or Wrn or Yme1l1 or Ythdc2 or Zgrf1. EC 3.6.4.13, 3.6.4.12, 5.6.2.4, 5.6.2.3
- dolichyldiphosphatase: a di-trans,poly-cis-dolichyl phosphate + phosphate <=> a di-trans,poly-cis-dolichyl diphosphate + H2O [generic compartment 1]. Genes: Dolpp1. EC 3.6.1.43
- acylphosphatase: an acyl phosphate + H2O <=> a carboxylate + phosphate [generic compartment 1]. Genes: Acyp1 or Acyp2. EC 3.6.1.7
- nucleoside-triphosphate phosphatase: a ribonucleoside 5'-triphosphate + H2O <=> a ribonucleoside 5'-diphosphate + phosphate [generic compartment 1]. Genes: Smpdl3a or Ddx20 or Entpd1 or Entpd7 or Ntpcr or Entpd4. EC 3.6.1.15
- nucleotide diphosphatase: diphosphate + a ribonucleoside 5'-phosphate <=> a ribonucleoside 5'-triphosphate + H2O [generic compartment 1]. Genes: Enpp3 or Nudt15 or Enpp1 or Itpa. EC 3.6.1.9
- diacylglycerol diphosphate phosphatase: a 1,2-diacyl-sn-glycero-3-phosphate + phosphate <=> a 1,2-diacyl-sn-glycerol 3-diphosphate + H2O [generic compartment 1]. Genes: Plpp1 or Plpp4 or Plpp5. EC 3.6.1.75
- 8-oxo-dGDP phosphatase: H(+) + 2-oxo-dAMP + phosphate <=> 2-oxo-dADP + H2O [generic compartment 1]. Genes: Nudt18. EC 3.6.1.58
- apyrase: a ribonucleoside 5'-triphosphate + 2 H2O <=> a ribonucleoside 5'-phosphate + 2 phosphate [generic compartment 1]. Genes: Entpd1 or Entpd3 or Entpd8. EC 3.6.1.5
- nucleoside diphosphate phosphatase: a ribonucleoside 5'-diphosphate + H2O <=> a ribonucleoside 5'-phosphate + phosphate [generic compartment 1]. Genes: Entpd1 or Entpd4 or Cant1 or Entpd5 or Entpd6. EC 3.6.1.6
- nucleotide diphosphatase: diphosphate + a 2'-deoxyribonucleoside 5'-phosphate <=> a 2'-deoxyribonucleoside 5'-triphosphate + H2O [generic compartment 1]. Genes: Nudt15 or Itpa. EC 3.6.1.9
- adenosine-5'-diphospho-5'-[DNA] diphosphatase: a 5'-end 5'-phospho-2'-deoxyribonucleoside-DNA + AMP <=> a 5'-end adenosine-5'-diphospho-5'-2'-deoxyribonucleoside-DNA + H2O [generic compartment 1]. Genes: Aptx. EC 3.6.1.71
- adenosine-5'-diphospho-5'-[DNA] diphosphatase: a 5'-end adenosine-5'-diphospho-5'-ribonucleoside-2'-deoxyribonucleotide-DNA + H2O <=> a 5'-end 5'-phospho-ribonucleoside-2'-deoxyribonucleotide-DNA + AMP [generic compartment 1]. Genes: Aptx. EC 3.6.1.71
- DNA-3'-diphospho-5'-guanosine diphosphatase: a 3'-end 2'-deoxyribonucleotide-3'-diphospho-5'-guanosine-DNA + H2O <=> a 3'-end 2'-deoxyribonucleotide 3'-phosphate-DNA + GMP [generic compartment 1]. Genes: Aptx. EC 3.6.1.72
- diphosphoinositol-polyphosphate diphosphatase: 1D-myo-inositol 1,3,4,5,6-pentakisphosphate + H(+) + phosphate <=> 5-diphospho-1D-myo-inositol 1,3,4,6-tetrakisphosphate + H2O [generic compartment 1]. Genes: Nudt4. EC 3.6.1.52
- NAD(+) diphosphatase: adenosine 2',5'-bisphosphate + 2 H(+) + reduced beta-nicotinamide D-ribonucleotide <=> NADPH + H2O [generic compartment 1]. Genes: Nudt12 or Nudt13. EC 3.6.1.22
- apyrase: GMP + 2 H(+) + 2 phosphate <=> GTP + 2 H2O [generic compartment 1]. Genes: Entpd1. EC 3.6.1.5
- GMP + H(+) + phosphate <=> GDP + H2O [generic compartment 1]. Genes: Entpd1 or Gbp2b or Gbp7 or Entpd4 or Entpd5 or Entpd6. EC 3.6.1.6, 3.6.1.42, 3.6.1.5
- nucleoside diphosphate phosphatase: UDP + H2O <=> UMP + H(+) + phosphate [generic compartment 1]. Genes: Entpd1 or Entpd4 or Entpd5 or Entpd6. EC 3.6.1.6, 3.6.1.5
- UTP + H2O <=> UDP + H(+) + phosphate [generic compartment 1]. Genes: Abce1 or Entpd1 or Entpd7 or Entpd4. EC 3.6.1.15, 3.6.1.5
- GDP + H(+) + phosphate <=> GTP + H2O [generic compartment 1]. Genes: Lrrk2 or Abce1 or Entpd1 or Entpd7 or Ntpcr or Arf1 or Arf6 or Arl8b or Cdc42 or Diras2 or Dnm1l or Drg1 or Drg2 or Dnm1 or Dnm2 or Dnm3 or Eef1a1 or Eef2 or Gspt1 or Gspt2 or Gbp2b or Gbp2 or Gbp3 or Gbp4 or Gbp5 or Gbp6 or Gbp7 or Gna11 or Gnai1 or Gnal or Gnao1 or Gnaq or Gnas or Gnas or Guf1 or Hbs1l or Eif2s3x or Eif2s3y or Eif5b or Iigp1 or Irgc or Gm12250 or Irgm1 or Irgm2 or Igtp or Mfn1 or Mfn2 or Mmaa or Opa1 or Rab10 or Rab13 or Rab14 or Rab1a or Rab1b or Rab2a or Rab2b or Rab4a or Rab4b or Rab5a or Rab5b or Rab5c or Rab6b or Rab7 or Rab8a or Rac1 or Rac2 or Rac3 or Rala or Ralb or Rasl2-9 or Ran or Rap1a or Rap1b or Rap2a or Rap2b or Rap2c or Eras or Hras or Kras or Rasl12 or Mras or Nras or Rab11a or Rab11b or Rab27a or Rab27b or Rhebl1 or Rerg or Rheb or Rhoa or Rit1 or Rit2 or Rraga or Rragb or Rragc or Rragd or Rras2 or Rras or Gfm2 or Rasl10a or Rasl10b or Rasl11a or Rasl11b or Sar1a or Sar1b or Eefsec or Srp54a or Tuba1a or Tuba1b or Tuba1c or  ,  or Tuba4a or Tuba8 or Tubal3 or Tgtp1 or Tgtp1 or Tppp or Zng1. EC 3.6.5.2, 3.6.5.5, 3.6.5.3, 3.6.1.15
- nucleoside-triphosphate phosphatase: CDP + H(+) + phosphate <=> CTP + H2O [generic compartment 1]. Genes: Abce1 or Entpd1 or Entpd7 or Ntpcr or Entpd4. EC 3.6.1.15, 3.6.1.5
- nucleotide diphosphatase: XTP + H2O <=> XMP + diphosphate + H(+) [generic compartment 1]. Genes: Itpa. EC 3.6.1.9
- nucleotide diphosphatase: GMP + diphosphate + H(+) <=> GTP + H2O [generic compartment 1]. Genes: Enpp3 or Enpp1. EC 3.6.1.9
- nucleotide diphosphatase: CMP + diphosphate + H(+) <=> CTP + H2O [generic compartment 1]. Genes: Enpp3 or Enpp1. EC 3.6.1.9
- nucleotide diphosphatase: UTP + H2O <=> diphosphate + UMP + H(+) [generic compartment 1]. Genes: Enpp3 or Enpp1. EC 3.6.1.9
- nucleotide diphosphatase: IMP + diphosphate + H(+) <=> ITP + H2O [generic compartment 1]. Genes: Itpa. EC 3.6.1.9
- apyrase: UTP + 2 H2O <=> UMP + 2 H(+) + 2 phosphate [generic compartment 1]. Genes: Entpd1. EC 3.6.1.5
- bis(5'-nucleosyl)-tetraphosphatase (asymmetrical): GMP + GTP + 2 H(+) <=> P(1),P(4)-bis(5'-guanosyl) tetraphosphate + H2O [generic compartment 1]. Genes: Nudt2 or Enpp3. EC 3.6.1.17
- IMP + H(+) + phosphate <=> IDP + H2O [generic compartment 1]. Genes: Entpd1 or Nudt16 or Entpd5 or Entpd6. EC 3.6.1.6, 3.6.1.5, 3.6.1.64
- apyrase: ITP + H2O <=> IDP + H(+) + phosphate [generic compartment 1]. Genes: Entpd1. EC 3.6.1.5
- coenzyme A diphosphatase: adenosine 3',5'-bisphosphate + 2 H(+) + (R)-4'-phosphopantetheine <=> CoA + H2O [generic compartment 1]. Genes: Nudt19 or Nudt7 or Nudt8. EC 3.6.1.77
- P(1),P(4)-bis(5'-adenosyl) tetraphosphate + H2O <=> AMP + ATP + 2 H(+) [generic compartment 1]. Genes: Enpp3 or Nudt3 or Enpp1. EC 3.6.1.61
- CDP + H2O <=> CMP + H(+) + phosphate [generic compartment 1]. Genes: Entpd1 or Entpd5. EC 3.6.1.6, 3.6.1.5
- 5'-(N(7)-methyl 5'-triphosphoguanosine)-[mRNA] diphosphatase: a 5'-end diphospho-ribonucleoside in mRNA + N(7)-methyl-GMP <=> a 5'-end (N(7)-methyl 5'-triphosphoguanosine)-ribonucleoside in mRNA + H2O [generic compartment 1]. Genes: Nudt3 or Dcps. EC 3.6.1.59
- mRNA 5'-phosphatase: a 5'-end triphospho-ribonucleoside in mRNA + H2O <=> a 5'-end diphospho-ribonucleoside in mRNA + phosphate [generic compartment 1]. Genes: Rngtt. EC 3.6.1.74
- 2-hydroxy-dATP diphosphatase: diphosphate + 8-oxo-dGMP + H(+) <=> 8-oxo-dGTP + H2O [generic compartment 1]. Genes: Nudt1. EC 3.6.1.56
- 8-oxo-dGDP phosphatase: 8-oxo-dGMP + H(+) + phosphate <=> 8-oxo-dGDP + H2O [generic compartment 1]. Genes: Nudt5 or Nudt18. EC 3.6.1.58
- diphosphoinositol-polyphosphate diphosphatase: 3-diphospho-1D-myo-inositol 1,2,4,5,6-pentakisphosphate + 2 H(+) + phosphate <=> 3,5-bis(diphospho)-1D-myo-inositol 1,2,4,6-tetrakisphosphate + H2O [generic compartment 1]. Genes: Nudt3 or Nudt4. EC 3.6.1.52
- 8-oxo-dGDP phosphatase: 8-oxo-GMP + H(+) + phosphate <=> 8-oxo-GDP + H2O [generic compartment 1]. Genes: Nudt18. EC 3.6.1.58
- CDP-glycerol diphosphatase: CMP + sn-glycerol 3-phosphate + 2 H(+) <=> CDP-glycerol + H2O [generic compartment 1]. Genes: Adprm. EC 3.6.1.16
- diphosphoinositol-polyphosphate diphosphatase: 1D-myo-inositol hexakisphosphate + H(+) + phosphate <=> 5-diphospho-1D-myo-inositol 1,2,3,4,6-pentakisphosphate + H2O [generic compartment 1]. Genes: Nudt3 or Nudt4. EC 3.6.1.52
- ADP-ribose diphosphatase: ADP-beta-D-ribose + H2O <=> alpha-D-ribofuranose 5-phosphate + AMP + 2 H(+) [generic compartment 1]. Genes: Adprm or Nudt5 or Nudt9. EC 3.6.1.13, 3.6.1.53
- 5'-(N(7)-methylguanosine 5'-triphospho)-[mRNA] hydrolase: a 5'-end phospho-ribonucleoside in mRNA + N(7)-methyl-GDP <=> a 5'-end (N(7)-methyl 5'-triphosphoguanosine)-ribonucleoside in mRNA + H2O [generic compartment 1]. Genes: Nudt16 or Dcp1a or Dcp1b or Dcp2 or Nudt3. EC 3.6.1.62
- ADP + ATP + 2 H(+) <=> P(1),P(5)-bis(5'-adenosyl) pentaphosphate + H2O [generic compartment 1]. Genes: Nudt3 or Nudt4. EC 3.6.1.61
- apyrase: AMP + 2 H(+) + 2 phosphate <=> ATP + 2 H2O [generic compartment 1]. Genes: Entpd1. EC 3.6.1.5
- ADP + H2O <=> AMP + H(+) + phosphate [generic compartment 1]. Genes: Alpl or Entpd1 or Entpd5. EC 3.6.1.6, 3.6.1.5
- bis(5'-adenosyl)-triphosphatase: ADP + AMP + 2 H(+) <=> P(1),P(3)-bis(5'-adenosyl) triphosphate + H2O [generic compartment 1]. Genes: Enpp3 or Enpp4 or Fhit. EC 3.6.1.29, 3.6.1.9, 3.1.4.1
- dCTP diphosphatase: diphosphate + H(+) + dCMP <=> dCTP + H2O [generic compartment 1]. Genes: Dctpp1. EC 3.6.1.12
- inosine diphosphate phosphatase: dIMP + H(+) + phosphate <=> dIDP + H2O [generic compartment 1]. Genes: Nudt16. EC 3.6.1.64
- dUTP diphosphatase: diphosphate + H(+) + dUMP <=> dUTP + H2O [generic compartment 1]. Genes: Dut. EC 3.6.1.23
